KBase model GCF_001686985.1: Cysteine and methionine metabolism
Organism: Mesorhizobium amorphae CCNWGS0123
22 reactions and 27 genes.
The model file names no subsystems; reactions are grouped by the subsystem or pathway that their identifiers have in BiGG, VMH, KEGG or MetaCyc, so a group may be only a fragment of its pathway.

reaction | equation | compartment | EC | gene rule | PMID
acetyl-CoA:L-serine O-acetyltransferase | Acetyl-CoA + L-Serine → CoA + O-Acetyl-L-serine | cytosol | 2.3.1.30 | A6B35_RS20375 | -
O3-acetyl-L-serine:hydrogen-sulfide 2-amino-2-carboxyethyltransferase | H2S + O-Acetyl-L-serine → Acetate + L-Cysteine | cytosol | 2.5.1.47, 2.5.1.65 | (A6B35_RS26710 and A6B35_RS04155) or A6B35_RS19640 | -
O-Acetyl-L-homoserine succinate-lyase (adding cysteine) | L-Cysteine + O-Acetyl-L-homoserine ⇌ Acetate + H+ + Cystathionine | cytosol | 2.5.1.48 | A6B35_RS06410 and A6B35_RS23235 | -
L-Cysteine hydrogen-sulfide-lyase (deaminating; pyruvate-forming) | H2O + L-Cysteine → NH3 + Pyruvate + H+ + H2S | cytosol | 4.1.99.1, 4.4.1.1, 4.4.1.28 | (A6B35_RS23065 and A6B35_RS04005) or A6B35_RS15720 | -
O4-succinyl-L-homoserine:hydrogen sulfide S-(3-amino-3-carboxypropyl)transferase | H2S + O-Succinyl-L-homoserine → Succinate + Homocysteine | cytosol | 2.5.1.-, 2.5.1.48 | A6B35_RS32595 and A6B35_RS17450 and A6B35_RS08020 and A6B35_RS14605 | -
S-Adenosyl-L-methionine:L-homocysteine S-methyltransferase | S-Adenosyl-L-methionine + Homocysteine → S-Adenosyl-homocysteine + L-Methionine + H+ | cytosol | 2.1.1.10 | A6B35_RS21990 | -
S-Adenosyl-L-homocysteine homocysteinylribohydrolase | H2O + S-Adenosyl-homocysteine ⇌ Adenine + S-Ribosylhomocysteine | cytosol | 3.2.2.9 | A6B35_RS09530 | -
Methylthioadenosine methylthioribohydrolase | H2O + 5-Methylthioadenosine ⇌ Adenine + 5-Methylthio-D-ribose | cytosol | 3.2.2.16, 3.2.2.9 | A6B35_RS09530 | -
S-methyl-5'-thioadenosine:phosphate S-methyl-5-thio-alpha-D-ribosyl-transferase | Phosphate + 5-Methylthioadenosine ⇌ Adenine + methylthioribose-1-phosphate | cytosol | 2.4.2.28 | A6B35_RS09880 | -
5-Methylthio-5-deoxy-D-ribose-1-phosphate ketol-isomerase | methylthioribose-1-phosphate ⇌ methylthioribulose-1-phosphate | cytosol | 5.3.1.23 | A6B35_RS11020 | -
ATP:S5-methyl-5-thio-D-ribose 1-phosphotransferase | ATP + 5-Methylthio-D-ribose ⇌ ADP + H+ + methylthioribose-1-phosphate | cytosol | 2.7.1.100 | A6B35_RS11025 | -
S-Adenosyl-L-homocysteine hydrolase | H2O + S-Adenosyl-homocysteine ⇌ Homocysteine + Adenosine | cytosol | 3.3.1.1 | A6B35_RS04990 | -
5-Methyltetrahydropteroyltri-L-glutamate:L-homocysteine S-methyltransferase | Homocysteine + 5-Methyltetrahydropteroyltri-L-glutamate ⇌ L-Methionine + Tetrahydropteroyltri-L-glutamate | cytosol | 2.1.1.14 | A6B35_RS31160 | -
ATP:L-methionine S-adenosyltransferase | H2O + ATP + L-Methionine → Phosphate + PPi + S-Adenosyl-L-methionine + H+ | cytosol | 2.5.1.6 | A6B35_RS31070 and A6B35_RS07600 | -
S-adenosyl-L-methionine carboxy-lyase [(5-deoxy-5-adenosyl)(3-aminopropyl)methylsulfonium-forming] | S-Adenosyl-L-methionine + H+ → CO2 + S-Adenosylmethioninamine | cytosol | 4.1.1.50 | - | -
S-Adenosylmethioninamine:putrescine 3-aminopropyltransferase | Putrescine + S-Adenosylmethioninamine → H+ + 5-Methylthioadenosine + Spermidine | cytosol | 2.5.1.16 | A6B35_RS00750 and A6B35_RS08610 | -
L-methionine:oxidized-thioredoxin S-oxidoreductase | H2O + L-Methionine + trdox ⇌ L-Methionine S-oxide + trdrd | cytosol | 1.8.4.13, 1.8.4.14 | A6B35_RS15650 and A6B35_RS04310 | -
O-acetyl-L-homoserine acetate-lyase (L-homocysteine forming) | H2S2O3 + O-Acetyl-L-homoserine + trdrd → Acetate + H+ + Sulfite + Homocysteine + trdox | cytosol | - | A6B35_RS32595 and A6B35_RS17450 and A6B35_RS08020 and A6B35_RS14605 | -
5-Methyltetrahydrofolate:L-homocysteine S-methyltransferase | Homocysteine + 5-Methyltetrahydrofolate → L-Methionine + Tetrahydrofolate | cytosol | 2.1.1.13 | - | -
O-acetyl-L-homoserine:hydrogen sulfide S-(3-amino-3-carboxypropyl)transferase | H2S + O-Acetyl-L-homoserine → Acetate + Homocysteine | cytosol | 2.5.1.49, 4.2.99.10 | A6B35_RS32595 and A6B35_RS17450 and A6B35_RS08020 and A6B35_RS14605 | -
O-Succinyl-L-homoserine succinate-lyase (deaminating; 2-oxobutanoate-forming) | H2O + O-Succinyl-L-homoserine → NH3 + Succinate + H+ + 2-Oxobutyrate | cytosol | 2.5.1.48, 4.3.1.- | A6B35_RS06410 and A6B35_RS23235 | -
Acetyl-CoA:L-homoserine O-acetyltransferase | Acetyl-CoA + L-Homoserine → CoA + O-Acetyl-L-homoserine | cytosol | 2.3.1.31 | A6B35_RS00670 | -

Genes: A6B35_RS20375, A6B35_RS09530, A6B35_RS21990, A6B35_RS26710, A6B35_RS04155, A6B35_RS19640, A6B35_RS11020, A6B35_RS09880, A6B35_RS32595, A6B35_RS17450, A6B35_RS08020, A6B35_RS14605, A6B35_RS31160, A6B35_RS23065, A6B35_RS04005, A6B35_RS15720, A6B35_RS31070, A6B35_RS07600, A6B35_RS06410, A6B35_RS23235, A6B35_RS11025, A6B35_RS15650, A6B35_RS04310, A6B35_RS00670, A6B35_RS00750, A6B35_RS08610, A6B35_RS04990